Fatty acid beta-oxidation in Photorhabdus aegyptia

Class: Lipid metabolism. Proteins placed by automatic annotation (unreviewed entries).

Member: enoyl-CoA hydratase (EC 4.2.1.17); 3-hydroxyacyl-CoA dehydrogenase (EC 1.1.1.35); 3-hydroxybutyryl-CoA epimerase (EC 5.1.2.3). Genes: fadJ (BA1DRAFT_01605, A0A022PIA3)
  a (3S)-3-hydroxyacyl-CoA = a (2E)-enoyl-CoA + H2O [RHEA:16105]
  a (3S)-3-hydroxyacyl-CoA + NAD(+) = a 3-oxoacyl-CoA + NADH + H(+) [RHEA:22432]
  a 4-saturated-(3S)-3-hydroxyacyl-CoA = a (3E)-enoyl-CoA + H2O [RHEA:20724]
  (3S)-3-hydroxybutanoyl-CoA = (3R)-3-hydroxybutanoyl-CoA [RHEA:21760]
Member: enoyl-CoA hydratase (EC 4.2.1.17); 3-hydroxyacyl-CoA dehydrogenase (EC 1.1.1.35); 3-hydroxybutyryl-CoA epimerase (EC 5.1.2.3); Delta(3)-Delta(2)-enoyl-CoA isomerase (EC 5.3.3.8). Genes: fadB (BA1DRAFT_01969, A0A022PIQ4)
  a (3S)-3-hydroxyacyl-CoA = a (2E)-enoyl-CoA + H2O [RHEA:16105]
  a (3S)-3-hydroxyacyl-CoA + NAD(+) = a 3-oxoacyl-CoA + NADH + H(+) [RHEA:22432]
  a 4-saturated-(3S)-3-hydroxyacyl-CoA = a (3E)-enoyl-CoA + H2O [RHEA:20724]
  (3S)-3-hydroxybutanoyl-CoA = (3R)-3-hydroxybutanoyl-CoA [RHEA:21760]
  a (3E)-enoyl-CoA = a 4-saturated (2E)-enoyl-CoA [RHEA:45228]
  a (3Z)-enoyl-CoA = a 4-saturated (2E)-enoyl-CoA [RHEA:45900]
Member: long-chain-acyl-CoA dehydrogenase (EC 1.3.8.8); medium-chain acyl-CoA dehydrogenase (EC 1.3.8.7). Genes: BA1DRAFT_01133 (A0A022PLC4)
  a long-chain 2,3-saturated fatty acyl-CoA + oxidized [electron-transfer flavoprotein] + H(+) = a long-chain (2E)-enoyl-CoA + reduced [electron-transfer flavoprotein] [RHEA:17721]
  a medium-chain 2,3-saturated fatty acyl-CoA + oxidized [electron-transfer flavoprotein] + H(+) = a medium-chain (2E)-enoyl-CoA + reduced [electron-transfer flavoprotein] [RHEA:14477]
Member: acetyl-CoA C-acyltransferase (EC 2.3.1.16). Genes: fadI (BA1DRAFT_01604, A0A022PJN2), fadA (BA1DRAFT_01968, A0A022PLX3)
  an acyl-CoA + acetyl-CoA = a 3-oxoacyl-CoA + CoA [RHEA:21564]
